MapMan bin: hormone metabolism > cytokinin > signal transduction
Species: Eucalyptus grandis
Database: MapMan bin assignment (MapMan 3, Phytozome 201)
Identifier: 17.4.2
Parent bin: hormone metabolism > cytokinin

Genes assigned to this bin (11):
- LOC104435778 (uncharacterized LOC104435778)
- EUGRSUZ_B03506
- LOC104444631 (histidine kinase 3-like)
- LOC104421549 (uncharacterized LOC104421549)
- LOC104416069 (histidine kinase CKI1)
- LOC104438390 (histidine kinase 5)
- EUGRSUZ_H04628
- LOC104421547 (uncharacterized LOC104421547)
- LOC104434623 (histidine kinase 2)
- XM_030630087.1
- LOC104415677 (histidine kinase 3)
